Peptidyl-diphthamide biosynthesis in Coffea canephora

Class: Protein modification. Proteins placed by automatic annotation (unreviewed entries).

Member: 2-(3-amino-3-carboxypropyl)histidine synthase (EC 2.5.1.108). Genes: GSCOC_T00034177001 (A0A068UT80)
  L-histidyl-[translation elongation factor 2] + S-adenosyl-L-methionine = 2-[(3S)-amino-3-carboxypropyl]-L-histidyl-[translation elongation factor 2] + S-methyl-5'-thioadenosine + H(+) [RHEA:36783]
Member: diphthine methyl ester synthase (EC 2.1.1.314). Genes: GSCOC_T00024668001 (A0A068UFR9)
  2-[(3S)-amino-3-carboxypropyl]-L-histidyl-[translation elongation factor 2] + 4 S-adenosyl-L-methionine = diphthine methyl ester-[translation elongation factor 2] + 4 S-adenosyl-L-homocysteine + 3 H(+) [RHEA:42652]
Other members. Genes: GSCOC_T00009182001 (A0A068VKJ3)
